Organism: Homo sapiens
Evidence: text mining, prediction, high-throughput screens or automatic expansion of pathway diagrams; not curated as such by hand

Text-mined or predicted regulation:
1. EGF (Pro-epidermal growth factor) acts on [this gene product] [BEL-Large-Corpus; PMID 17081983]
2. Transcription factors without a cited paper, each regulates transcription of [this gene product]: ARID3A, ATF1, ATF3, ATF7, BHLHE40, CEBPD, CLOCK, CREB1, CREB3L1, CUX1, EBF1, ELF1, ESRRA, ETV1, ETV4, FLI1, FOSL2, FOXK2, GATA1, GATA4, GATA6, HBP1, HHEX, HMGN3, HNF4G, HSF1, IKZF1, IRF1, IRF2, JUND, KDM5B, KLF1, KLF4, KLF5, KLF6, MAX, MAZ, MBD3, MXI1, MYBL2, MYCN, MYNN, NEUROD1, NFE2, NR2F1, NR2F2, NR5A2, NRF1, POU2F2, PPARG, RFX5, RXRA, SOX13, SOX6, SOX9, SP1, TBP, TCF12, TCF7L2, TGIF2, THAP1, TP73, TWIST1, USF1, YY1, ZHX1, ZHX2, ZKSCAN1, ZNF175, ZNF639 [ReMap, DoRothEA confidence D]; CEBPA, CTCF, E2F4, ESR1, FOS, FOXA1, GATA2, GATA3, SOX2, SPI1, STAT1, TFAP2C [PAZAR, DoRothEA confidence D]; E2F1, EGR1, HNF4A, ZNF263 [PAZAR, ReMap, DoRothEA confidence B]; MYC, NFIC, NR1H2, STAT3, ZBTB7A [ARACNe-GTEx, ReMap, DoRothEA confidence C]; PRDM14 [HOCOMOCO, PAZAR, ReMap, DoRothEA confidence B]; SP4 [HOCOMOCO, JASPAR, ReMap, DoRothEA confidence C]
3. Phosphorylation at Ser174 by EGF [BEL-Large-Corpus; PMID 17081983]

Target: CDC42EP4
Identifier: Q9H3Q1
Protein name: Cdc42 effector protein 4